One subsystem of EMBL GEMs Streptomyces silaceus ACCC40021, a genome-scale metabolic model of Streptomyces silaceus ACCC40021: 4 reactions and 4 genes.
The model file names no subsystems; reactions are grouped by the subsystem or pathway that their identifiers have in BiGG, VMH, KEGG or MetaCyc, so a group may be only a fragment of its pathway.

- 2-Oxoglutarate + CoA + H+ + Oxidized ferredoxin → CO2 + Succinyl-CoA + Reduced ferredoxin in the cytosol. 2-oxoglutarate synthase (rev) (EC 1.2.7.3), no gene assigned.
- ATP + Bicarbonate + Pyruvate → ADP + H+ + Oxaloacetate + Phosphate in the cytosol. Pyruvate carboxylase (EC 6.4.1.1), encoded by WP_076688816.1.
- NAD+ + Dihydrolipoamide → H+ + NADH + Lipoamide in the cytosol. Pyruvate dehydrogenase (dihydrolipoamide dehydrogenase) reversible (EC 1.8.1.4), encoded by WP_076687511.1 or (WP_076682828.1 and WP_076684844.1).
- 2-Oxoglutarate + H+ + Lipoamide ⇌ CO2 + S Succinyldihydrolipoamide in the cytosol. Oxoglutarate dehydrogenase (lipoamide) (EC 1.2.4.2), no gene assigned.

Subsystem: TCA cycle